Organism: Mangrovibacter phragmitis. Proteins placed by automatic annotation (unreviewed entries).

Member: D-alanine--D-alanine ligase (EC 6.3.2.4). Genes: ddl (A9B99_11015, A0A1B7L0Q7)
  2 D-alanine + ATP = D-alanyl-D-alanine + ADP + phosphate + H(+) [RHEA:11224]
Member: UDP-N-acetylmuramate dehydrogenase (EC 1.3.1.98). Genes: murB (A9B99_22660, A0A1B7L327)
  UDP-N-acetyl-alpha-D-muramate + NADP(+) = UDP-N-acetyl-3-O-(1-carboxyvinyl)-alpha-D-glucosamine + NADPH + H(+) [RHEA:12248]
Member: glutamate racemase (EC 5.1.1.3). Genes: murI (A9B99_19245, A0A1B7L691)
  L-glutamate = D-glutamate [RHEA:12813]
Member: UDP-N-acetylmuramoyl-L-alanine--D-glutamate ligase (EC 6.3.2.9). Genes: murD (A9B99_10105, A0A1B7L2Z8)
  UDP-N-acetyl-alpha-D-muramoyl-L-alanine + D-glutamate + ATP = UDP-N-acetyl-alpha-D-muramoyl-L-alanyl-D-glutamate + ADP + phosphate + H(+) [RHEA:16429]
Member: UDP-N-acetylglucosamine 1-carboxyvinyltransferase (EC 2.5.1.7). Genes: murA (A9B99_14855, A0A1B7KZZ0)
  phosphoenolpyruvate + UDP-N-acetyl-alpha-D-glucosamine = UDP-N-acetyl-3-O-(1-carboxyvinyl)-alpha-D-glucosamine + phosphate [RHEA:18681]
Member: UDP-N-acetylmuramate--L-alanine ligase (EC 6.3.2.8). Genes: murC (A9B99_10120, A0A1B7L2K3)
  UDP-N-acetyl-alpha-D-muramate + L-alanine + ATP = UDP-N-acetyl-alpha-D-muramoyl-L-alanine + ADP + phosphate + H(+) [RHEA:23372]
Member: UDP-N-acetylmuramoyl-L-alanyl-D-glutamate--2,6-diaminopimelate ligase (EC 6.3.2.13). Genes: murE (A9B99_10090, A0A1B7L2R1)
  UDP-N-acetyl-alpha-D-muramoyl-L-alanyl-D-glutamate + meso-2,6-diaminopimelate + ATP = UDP-N-acetyl-alpha-D-muramoyl-L-alanyl-gamma-D-glutamyl-meso-2,6-diaminopimelate + ADP + phosphate + H(+) [RHEA:23676]
Member: peptidoglycan glycosyltransferase (EC 2.4.99.28). Genes: mtgA (A9B99_14945, A0A1B7KZV3), mrdB (A9B99_12225, A0A1B7L1J8), ftsW (A9B99_10110, A0A1B7L2T6), A9B99_10360 (A0A1B7L3F6), A9B99_07990 (A0A1B7L4I6), A9B99_18975 (A0A1B7L6X7)
  [GlcNAc-(1->4)-Mur2Ac(oyl-L-Ala-gamma-D-Glu-L-Lys-D-Ala-D-Ala)](n)-di-trans,octa-cis-undecaprenyl diphosphate + beta-D-GlcNAc-(1->4)-Mur2Ac(oyl-L-Ala-gamma-D-Glu-L-Lys-D-Ala-D-Ala)-di-trans,octa-cis-undecaprenyl diphosphate = [GlcNAc-(1->4)-Mur2Ac(oyl-L-Ala-gamma-D-Glu-L-Lys-D-Ala-D-Ala)](n+1)-di-trans,octa-cis-undecaprenyl diphosphate + di-trans,octa-cis-undecaprenyl diphosphate + H(+) [RHEA:23708]
Member: UDP-N-acetylmuramoyl-tripeptide--D-alanyl-D-alanine ligase (EC 6.3.2.10). Genes: murF (A9B99_10095, A0A1B7L2L5)
  D-alanyl-D-alanine + UDP-N-acetyl-alpha-D-muramoyl-L-alanyl-gamma-D-glutamyl-meso-2,6-diaminopimelate + ATP = UDP-N-acetyl-alpha-D-muramoyl-L-alanyl-gamma-D-glutamyl-meso-2,6-diaminopimeloyl-D-alanyl-D-alanine + ADP + phosphate + H(+) [RHEA:28374]
Member: phospho-N-acetylmuramoyl-pentapeptide-transferase (EC 2.7.8.13). Genes: mraY (A9B99_10100, A0A1B7L332)
  UDP-N-acetyl-alpha-D-muramoyl-L-alanyl-gamma-D-glutamyl-meso-2,6-diaminopimeloyl-D-alanyl-D-alanine + di-trans,octa-cis-undecaprenyl phosphate = di-trans,octa-cis-undecaprenyl diphospho-N-acetyl-alpha-D-muramoyl-L-alanyl-D-glutamyl-meso-2,6-diaminopimeloyl-D-alanyl-D-alanine + UMP [RHEA:28386]
Member: undecaprenyldiphospho-muramoylpentapeptide beta-N-acetylglucosaminyltransferase (EC 2.4.1.227). Genes: murG (A9B99_10115, A0A1B7L305)
  di-trans,octa-cis-undecaprenyl diphospho-N-acetyl-alpha-D-muramoyl-L-alanyl-D-glutamyl-meso-2,6-diaminopimeloyl-D-alanyl-D-alanine + UDP-N-acetyl-alpha-D-glucosamine = di-trans,octa-cis-undecaprenyl diphospho-[N-acetyl-alpha-D-glucosaminyl-(1->4)]-N-acetyl-alpha-D-muramoyl-L-alanyl-D-glutamyl-meso-2,6-diaminopimeloyl-D-alanyl-D-alanine + UDP + H(+) [RHEA:31227]
Other members. Genes: murJ (A9B99_17660, A0A1B7KXY6), A9B99_17440 (A0A1B7KYC1), mrdA (A9B99_13935, A0A1B7KZE7), A9B99_12860 (A0A1B7KZX5), A9B99_12785 (A0A1B7KZY3), A9B99_13715 (A0A1B7L0P3), A9B99_13230 (A0A1B7L0P6), mrdA (A9B99_12230, A0A1B7L1F3), A9B99_12215 (A0A1B7L1N3), ftsI (A9B99_10085, A0A1B7L2M1), A9B99_20325 (A0A1B7L649), ftsI (A9B99_02010, A0A1B7L853)

Pathway: peptidoglycan biosynthesis (cell wall biogenesis) in Mangrovibacter phragmitis.
